A KEGG organism pathway
Organism: Meriones unguiculatus (Mongolian gerbil) (Eukaryotes > Animals > Mammals > Rodents)
Projected from a reference pathway through KEGG orthologs, so not all of it need apply to this organism.

## Interactions and regulation (reference wiring, genes placed by orthology)
* Key: -> activation, -| inhibition, => induced expression, =| repressed expression, --- binding, -+- dissociation, ..> indirect effect, -/- lost interaction, ... state change.
* Clta/Cltb/Cltc --- Ap2a1 group (Ap2a1, Ap2a2, Ap2b1, Ap2m1, Ap2s1)
* Rab3a --- Rims1
* Stxbp1 --- Stx1a group (Stx1a, Stx2, Stx1b, Stx3)
* Stx1a group --- Snap25
* Vamp2 --- Stx1a group
* Calcium cation --- Syt1
* Stx1a group --- Vamp2

## Genes
* Syt1 (110539483): synaptotagmin-1 isoform X1 [K15290]
* Cltc (110539811): clathrin heavy chain 1 isoform X2 [K04646]
* Slc1a2 (110542756): excitatory amino acid transporter 2 isoform X1 [K05613]
* 110543308: V-type H+-transporting ATPase subunit G [K02152]
* Slc6a3 (110545376): sodium-dependent dopamine transporter [K05036]
* Nsf (110545640): vesicle-fusing ATPase isoform X1 [K06027; EC 3.6.4.6]
* Atp6v0d1 (110545715): V-type proton ATPase subunit d 1 [K02146]
* Cacna1a (110545836): voltage-dependent P/Q-type calcium channel subunit alpha-1A isoform X1 [K04344]
* Slc6a13 (110546058): sodium- and chloride-dependent GABA transporter 2 isoform X2 [K05046]
* Atp6v1e1 (110546059): V-type proton ATPase subunit E 1 [K02150]
* 110546069: sodium- and chloride-dependent betaine transporter isoform X1 [K05045]
* Cplx4 (110546613): complexin-4 [K15295]
* Slc6a7 (110546702): sodium-dependent proline transporter [K05040]
* Ap2a1 (110546776): AP-2 complex subunit alpha-1 isoform X2 [K11824]
* Slc17a7 (110546835): vesicular glutamate transporter 1 [K12302]
* Slc1a1 (110547014): excitatory amino acid transporter 3 isoform X1 [K05612]
* Tcirg1 (110547113): V-type proton ATPase 116 kDa subunit a 3 [K02154]
* Unc13b (110547125): protein unc-13 homolog B isoform X6 [K15293]
* Atp6v0a4 (110547515): V-type proton ATPase 116 kDa subunit a 4 [K02154]
* Atp6v0e1 (110547820): V-type proton ATPase subunit e 1 [K02153]
* Slc6a1 (110548920): sodium- and chloride-dependent GABA transporter 1 [K05034]
* Slc6a11 (110548942): sodium- and chloride-dependent GABA transporter 3 [K05044]
* Rab3a (110549155): ras-related protein Rab-3A [K07882]
* Unc13a (110549195): protein unc-13 homolog A isoform X1 [K15293]
* Ap2m1 (110549387): AP-2 complex subunit mu [K11826]
* Stx2 (110550166): syntaxin-2 isoform X1 [K08486]
* Atp6v0a1 (110550886): V-type proton ATPase 116 kDa subunit a 1 isoform X4 [K02154]
* Atp6v1b1 (110551236): V-type proton ATPase subunit B, kidney isoform [K02147]
* Slc6a5 (110551565): sodium- and chloride-dependent glycine transporter 2 isoform X1 [K05038]
* Vamp2 (110551728): vesicle-associated membrane protein 2 [K13504]
* Slc18a2 (110552258): synaptic vesicular amine transporter isoform X1 [K08155]
* Atp6v1c2 (110552276): V-type proton ATPase subunit C 2 isoform X1 [K02148]
* Atp6v1e2 (110552341): V-type proton ATPase subunit E 2 [K02150]
* Dnm2 (110552460): dynamin-2 isoform X5 [K23484; EC 3.6.5.5]
* Ap2s1 (110552651): AP-2 complex subunit sigma isoform X1 [K11827]
* Atp6v0a2 (110552691): V-type proton ATPase 116 kDa subunit a 2 [K02154]
* Slc6a9 (110552916): sodium- and chloride-dependent glycine transporter 1 isoform X2 [K05038]
* Atp6v0b (110552933): V-type proton ATPase 21 kDa proteolipid subunit c'' [K03661]
* Atp6v0c (110553030): V-type proton ATPase 16 kDa proteolipid subunit c isoform X1 [K02155]
* Cplx1 (110553625): complexin-1 [K15294]
* Slc17a8 (110553662): vesicular glutamate transporter 3 [K12302]
* Clta (110553817): clathrin light chain A isoform X1 [K04644]
* Ap2a2 (110553921): AP-2 complex subunit alpha-2 isoform X1 [K11824]
* Cltb (110554061): clathrin light chain B isoform X1 [K04645]
* Cplx2 (110554066): complexin-2 [K15294]
* Napa (110555206): alpha-soluble NSF attachment protein [K15296]
* Ap2b1 (110555673): AP-2 complex subunit beta isoform X1 [K11825]
* Atp6v1g1 (110556304): V-type proton ATPase subunit G 1 [K02152]
* Rims1 (110556936): regulating synaptic membrane exocytosis protein 1 isoform X1 [K15291]
* Atp6v1d (110557052): V-type proton ATPase subunit D [K02149]
* Atp6v1b2 (110557632): V-type proton ATPase subunit B, brain isoform [K02147]
* Slc18a1 (110557633): chromaffin granule amine transporter [K08155]
* Cplx3 (110558542): complexin-3 [K15295]
* Atp6v0e2 (110559189): V-type proton ATPase subunit e 2 [K02153]
* Slc6a4 (110559452): sodium-dependent serotonin transporter [K05037]
* Stx1b (110559787): syntaxin-1B isoform X1 [K08486]
* Slc1a6 (110559869): excitatory amino acid transporter 4 [K05617]
* Atp6v1g2 (110560128): V-type proton ATPase subunit G 2 isoform X1 [K02152]
* Atp6v1g3 (110560151): V-type proton ATPase subunit G 3 [K02152]
* Dnm1 (110560648): dynamin-1 isoform X9 [K01528; EC 3.6.5.5]
* Atp6v1a (110560761): V-type proton ATPase catalytic subunit A [K02145; EC 7.1.2.2]
* Snap25 (110560827): synaptosomal-associated protein 25 isoform X1 [K18211]
* Slc17a6 (110561295): vesicular glutamate transporter 2 [K12302]
* Slc18a3 (110561620): vesicular acetylcholine transporter [K14636]
* Cacna1b (110563057): voltage-dependent N-type calcium channel subunit alpha-1B isoform X1 [K04849]
* Slc1a7 (110564016): excitatory amino acid transporter 5 [K05618]
* Atp6v1c1 (110564275): V-type proton ATPase subunit C 1 isoform X1 [K02148]
* Stxbp1 (110564278): syntaxin-binding protein 1 isoform X1 [K15292]
* Atp6v1f (110564417): V-type proton ATPase subunit F [K02151]
* Atp6v1h (110564479): V-type proton ATPase subunit H isoform X1 [K02144]
* Unc13c (110564510): protein unc-13 homolog C isoform X1 [K15293]
* Stx3 (110564598): syntaxin-3 isoform X3 [K08486]
* Dnm3 (110564792): dynamin-3 isoform X1 [K01528; EC 3.6.5.5]
* Slc6a2 (110565374): sodium-dependent noradrenaline transporter [K05035]
* Slc1a3 (110565630): excitatory amino acid transporter 1 [K05614]
* Atp6v0d2 (110565723): V-type proton ATPase subunit d 2 [K02146]
* Slc32a1 (110565877): vesicular inhibitory amino acid transporter [K15015]
* Stx1a (110566638): syntaxin-1A [K04560]

## Compounds on the reference map, across all species
ATP; L-Glutamate; Glycine; Calcium cation; H+; 4-Aminobutanoate; Histamine; L-Noradrenaline; Serotonin; Acetylcholine; Dopamine; Leu-enkephalin

The pathway described above: Synaptic vesicle cycle - Meriones unguiculatus (Mongolian gerbil)
KEGG pathway mun04721
Class: Organismal Systems > Nervous system

Communication between neurons is mediated by the release of neurotransmitter from synaptic vesicles (SVs). At the nerve terminal, SVs cycle through repetitive episodes of exocytosis and endocytosis. SVs are filled with neurotransmitters by active transport. The loaded SVs are then docked at a specialized region of the presynaptic plasma membrane known as the active zone, where they undergo a priming reaction. Upon arrival of an action potential, Ca2+ enters through voltage-gated channels and neurotransmitter is released by exocytosis, usually in less than a millisecond. After fusion, the vesicle is retrieved by endocytosis and reloaded for another round of exocytosis.

## Related pathways
* Endocytosis; Glutamatergic synapse; Cholinergic synapse; Serotonergic synapse; GABAergic synapse; Dopaminergic synapse
